One subsystem of AGORA2 Corynebacterium provencense DSM 101074, a genome-scale metabolic model of Corynebacterium provencense DSM 101074, version 2.01: 15 reactions and 14 genes.

1. Adenosine Deaminase, EC 3.5.4.4
   Adenosine + H2O + H+ -> Inosine + Ammonium  (cytosol)
   Genes: BN3906_RS02795
   Rhea 24411; KEGG R01560; MetaNetX MNXR95432

2. Purine-Nucleoside Phosphorylase (Inosine), EC 2.4.2.1, 2.4.2.15
   Inosine + phosphate <-> Hypoxanthine + alpha-D-Ribose 1-phosphate  (cytosol)
   Genes: BN3906_RS02690
   Rhea 27649; KEGG R01863; MetaNetX MNXR103347

3. Purine-Nucleoside Phosphorylase (Deoxyinosine), EC 2.4.2.1, 2.4.2.4
   Deoxyinosine + phosphate <-> 2-Deoxy-D-ribose 1-phosphate + Hypoxanthine  (cytosol)
   Genes: BN3906_RS02690
   Rhea 27753; KEGG R02748; MetaNetX MNXR103348

4. Purine-Nucleoside Phosphorylase (Deoxyadenosine), EC 2.4.2.1
   2-deoxyadenosine + phosphate <-> 2-Deoxy-D-ribose 1-phosphate + Adenine  (cytosol)
   Genes: BN3906_RS02690
   Rhea 27745; KEGG R02557; MetaNetX MNXR103344

5. Purine-Nucleoside Phosphorylase (Deoxyguanosine), EC 2.4.2.1, 2.4.2.4
   Deoxyguanosine + phosphate <-> 2-Deoxy-D-ribose 1-phosphate + Guanine  (cytosol)
   Genes: BN3906_RS02690
   Rhea 27741; KEGG R01969; MetaNetX MNXR103346

6. Guanine Deaminase, EC 3.5.4.3
   Guanine + H2O + H+ -> Ammonium + Xanthine  (cytosol)
   Genes: BN3906_RS11415
   Rhea 14668; KEGG R01676; MetaNetX MNXR100464

7. xanthine phosphoribosyltransferase, EC 2.4.2.22, 2.4.2.8
   5-Phospho-alpha-D-ribose 1-diphosphate + Xanthine -> Diphosphate + Xanthosine 5-phosphate  (cytosol)
   Genes: BN3906_RS09395
   KEGG R02142; MetaNetX MNXR105243

8. Xanthine:NAD+ Oxidoreductase, EC 1.17.1.4
   H2O + NAD+ + Xanthine -> H+ + NADH + Urate  (cytosol)
   Genes: BN3906_RS05040 or BN3906_RS11070 or BN3906_RS05045
   MetaNetX MNXR5348

9. urate[c]:oxygen oxidoreductase, EC 1.7.3.3
   H2O + O2 + Urate -> 5-Hydroxyisourate + Hydrogen peroxide  (cytosol)
   Genes: BN3906_RS13465
   MetaNetX MNXR7357

10. 5-Hydroxyisourate amidohydrolase
   5-Hydroxyisourate + H2O <-> 5-Hydroxy-2-oxo-4-ureido-2,5-dihydro-1H-imidazole-5-carboxylate + H+  (cytosol)
   Genes: BN3906_RS11405

11. Purine-Nucleoside Phosphorylase (Guanosine), EC 2.4.2.1, 2.4.2.15
   Guanosine + phosphate <-> Guanine + alpha-D-Ribose 1-phosphate  (cytosol)
   Genes: BN3906_RS02690
   Rhea 13236; KEGG R02147; MetaNetX MNXR103345

12. allantoinase, EC 3.5.2.5
   Allantoin + H2O -> allantoate + H+  (cytosol)
   Genes: BN3906_RS11260
   MetaNetX MNXR81659

13. Allantoate amidinohydrolase, EC 3.5.3.4
   allantoate + H2O <-> (-)-Ureidoglycolate + Urea  (cytosol)
   Genes: BN3906_RS11265
   MetaNetX MNXR665

14. 5-Nucleotidase (IMP), EC 3.1.3.5, 3.1.3.99
   H2O + IMP -> Inosine + phosphate  (cytosol)
   Genes: BN3906_RS04205 or BN3906_RS01830
   Rhea 27721; KEGG R01126; MetaNetX MNXR102030

15. Guanosine 5-Triphosphate Pyrophosphohydrolase, EC 3.6.1.19
   GTP + H2O -> GMP + H+ + Diphosphate  (cytosol)
   Genes: BN3906_RS01880
   MetaNetX MNXR3897

Subsystem: Purine catabolism